# Bradi5g23340 targets

Organism: Brachypodium distachyon
Source: PlantRegMap
Method: promoter scan with the factor's binding motif, no further support

Genes with the motif in their promoter (369):
Bradi3g17920, Bradi3g00624, Bradi1g65433, Bradi5g12307, Bradi3g00350, Bradi1g24775, Bradi2g15127, Bradi1g56807, Bradi1g32710, Bradi5g22117, Bradi2g41470, Bradi1g05500, Bradi3g01412, Bradi4g36430, Bradi4g19130, Bradi1g07170, Bradi2g41910, Bradi1g49570, Bradi2g14835, Bradi3g36670, Bradi4g26150, Bradi3g23367, Bradi2g38970, Bradi3g58865, Bradi1g01800,
Bradi1g21900, Bradi3g28930, Bradi1g42410, Bradi3g51050, Bradi3g30370, Bradi3g31727, Bradi3g23235, Bradi2g02628, Bradi2g10080, Bradi2g41644, Bradi1g12760, Bradi5g12150, Bradi4g09671, Bradi4g02873, Bradi3g53696, Bradi2g00650, Bradi1g26277, Bradi1g50350, Bradi3g18840, Bradi1g10550, Bradi4g40400, Bradi1g26217, Bradi3g19660, Bradi2g55780, Bradi1g77435,
Bradi1g15730, Bradi3g03544, Bradi5g25157, Bradi2g36871, Bradi3g53660, Bradi4g44950, Bradi4g24867, Bradi4g05792, Bradi3g11028, Bradi2g07710, Bradi5g02490, Bradi2g21951, Bradi1g10650, Bradi3g17796, Bradi3g42760, Bradi4g30437, Bradi2g39720, Bradi1g55514, Bradi5g18290, Bradi2g06340, Bradi3g33996, Bradi4g20800, Bradi5g18373, Bradi4g35720, Bradi3g53520,
Bradi1g23600, Bradi1g27710, Bradi4g03296, Bradi1g40985, Bradi2g06050, Bradi1g72485, Bradi2g19580, Bradi4g10055, Bradi1g50360, Bradi1g76195, Bradi3g48647, Bradi4g18013, Bradi1g63605, Bradi3g23220, Bradi1g47175, Bradi1g27040, Bradi2g11730, Bradi1g36140, Bradi4g44810, Bradi4g27002, Bradi1g56080, Bradi2g37996, Bradi4g40490, Bradi4g33710, Bradi2g27350,
Bradi4g41870, Bradi3g06940, Bradi2g17059, Bradi4g08490, Bradi3g57770, Bradi1g01300, Bradi2g41220, Bradi2g54540, Bradi4g07370, Bradi1g20925, Bradi3g52195, Bradi4g11523, Bradi1g47360, Bradi4g40710, Bradi1g10810, Bradi2g41210, Bradi3g58150, Bradi4g17327, Bradi4g28490, Bradi1g48240, Bradi1g57505, Bradi1g35770, Bradi3g53797, Bradi2g05900, Bradi3g58680,
Bradi1g27830, Bradi2g62532, Bradi1g46330, Bradi3g55970, Bradi1g78063, Bradi4g23620, Bradi2g19250, Bradi2g62470, Bradi2g12497, Bradi2g46700, Bradi4g06873, Bradi1g15711, Bradi4g06410, Bradi3g56210, Bradi2g45437, Bradi5g18040, Bradi1g09160, Bradi5g24096, Bradi1g52011, Bradi2g51770, Bradi1g06150, Bradi2g22594, Bradi1g59310, Bradi1g46747, Bradi1g32770,
Bradi4g04508, Bradi2g07470, Bradi1g19890, Bradi2g47867, Bradi4g14861, Bradi4g01560, Bradi4g39887, Bradi4g42560, Bradi3g31370, Bradi2g18480, Bradi3g19780, Bradi3g33103, Bradi1g48350, Bradi1g68880, Bradi2g52803, Bradi1g69927, Bradi1g71330, Bradi4g10675, Bradi4g44941, Bradi2g44854, Bradi4g38660, Bradi3g13260, Bradi2g19572, Bradi1g54605, Bradi3g60320,
Bradi4g33133, Bradi3g02800, Bradi3g16000, Bradi2g11942, Bradi2g13610, Bradi3g28520, Bradi2g35384, Bradi4g01410, Bradi4g11936, Bradi3g52710, Bradi4g16420, Bradi4g08085, Bradi2g59186, Bradi4g12800, Bradi1g32912, Bradi5g09947, Bradi4g12840, Bradi4g30425, Bradi1g49045, Bradi1g29870, Bradi4g06530, Bradi1g23490, Bradi2g23126, Bradi4g28270, Bradi4g14850,
Bradi4g34080, Bradi5g14335, Bradi1g54100, Bradi3g30187, Bradi1g42830, Bradi1g01000, Bradi3g55960, Bradi4g43465, Bradi3g18830, Bradi4g16286, Bradi1g25095, Bradi3g55730, Bradi3g57917, Bradi3g26636, Bradi4g23654, Bradi1g05690, Bradi2g07110, Bradi4g44130, Bradi5g14341, Bradi3g47910, Bradi1g77440, Bradi1g21635, Bradi1g20390, Bradi4g43823, Bradi1g19310,
Bradi4g36190, Bradi1g05090, Bradi3g46080, Bradi5g17940, Bradi3g57600, Bradi4g25856, Bradi5g27057, Bradi1g12630, Bradi1g29812, Bradi4g23540, Bradi4g07820, Bradi3g36675, Bradi5g08637, Bradi2g58602, Bradi2g62515, Bradi3g49433, Bradi1g32671, Bradi1g66210, Bradi3g51690, Bradi1g34516, Bradi2g52380, Bradi3g13640, Bradi2g26645, Bradi3g33730, Bradi3g01894,
Bradi2g44270, Bradi1g63696, Bradi2g17280, Bradi5g05210, Bradi4g10860, Bradi3g02450, Bradi3g61220, Bradi4g41965, Bradi3g15935, Bradi5g16170, Bradi4g23978, Bradi1g30323, Bradi1g61063, Bradi1g32660, Bradi1g50890, Bradi1g58340, Bradi1g07133, Bradi2g19970, Bradi1g22250, Bradi1g53760, Bradi3g55930, Bradi4g40061, Bradi3g10593, Bradi3g53350, Bradi1g25100,
Bradi3g51680, Bradi4g02996, Bradi3g08570, Bradi2g07650, Bradi1g38660, Bradi5g24680, Bradi4g24060, Bradi1g22431, Bradi2g53670, Bradi1g58870, Bradi3g47280, Bradi3g01390, Bradi4g19610, Bradi1g57297, Bradi3g16767, Bradi2g03960, Bradi4g26369, Bradi1g29730, Bradi2g05690, Bradi2g25533, Bradi1g59190, Bradi1g64860, Bradi5g22110, Bradi4g18820, Bradi2g23413,
Bradi4g02390, Bradi1g55260, Bradi4g28962, Bradi4g33200, Bradi2g41915, Bradi4g38140, Bradi1g17098, Bradi2g16170, Bradi4g38176, Bradi1g58080, Bradi4g13490, Bradi4g31480, Bradi3g02570, Bradi3g43735, Bradi2g45620, Bradi5g19570, Bradi2g54880, Bradi3g33728, Bradi2g33570, Bradi2g19290, Bradi4g29600, Bradi1g57770, Bradi5g13895, Bradi2g18471, Bradi2g32722,
Bradi3g11930, Bradi4g40240, Bradi2g52270, Bradi3g48960, Bradi5g20300, Bradi4g16260, Bradi4g43117, Bradi2g09970, Bradi4g20781, Bradi4g30647, Bradi3g01577, Bradi4g13327, Bradi2g08300, Bradi3g45820, Bradi3g10960, Bradi1g16490, Bradi3g44000, Bradi1g34060, Bradi3g32040, Bradi1g03730, Bradi4g01185, Bradi1g28790, Bradi1g38250, Bradi2g37252, Bradi3g37920,
Bradi1g52735, Bradi2g51247, Bradi3g09017, Bradi3g03597, Bradi5g09420, Bradi4g12678, Bradi2g38737, Bradi1g73145, Bradi3g47605, Bradi1g05813, Bradi2g38978, Bradi1g00266, Bradi1g02710, Bradi2g11610, Bradi3g07405, Bradi3g14765, Bradi1g28795, Bradi4g41377, Bradi2g49590
